UMP biosynthesis via de novo pathway in Parahaliea aestuarii

Class: Pyrimidine metabolism. Proteins placed by automatic annotation (unreviewed entries).

Sub-pathway: (S)-dihydroorotate from bicarbonate
Step 1 of 3: carbamoyl-phosphate synthase (glutamine-hydrolyzing) (EC 6.3.5.5); glutaminase (EC 3.5.1.2). Genes: carA (FVW59_02110, A0A5C9A3S6)
  hydrogencarbonate + L-glutamine + 2 ATP + H2O = carbamoyl phosphate + L-glutamate + 2 ADP + phosphate + 2 H(+) [RHEA:18633]
  L-glutamine + H2O = L-glutamate + NH4(+) [RHEA:15889]
Step 1 of 3: carbamoyl-phosphate synthase (glutamine-hydrolyzing) (EC 6.3.5.5); carbamoyl-phosphate synthase (ammonia) (EC 6.3.4.16). Genes: carB (FVW59_02115, A0A5C9A4S7)
  hydrogencarbonate + L-glutamine + 2 ATP + H2O = carbamoyl phosphate + L-glutamate + 2 ADP + phosphate + 2 H(+) [RHEA:18633]
  hydrogencarbonate + NH4(+) + 2 ATP = carbamoyl phosphate + 2 ADP + phosphate + 2 H(+) [RHEA:18029]
Step 2 of 3: aspartate carbamoyltransferase (EC 2.1.3.2). Genes: pyrB (FVW59_15675, A0A5C8ZQV2)
  carbamoyl phosphate + L-aspartate = N-carbamoyl-L-aspartate + phosphate + H(+) [RHEA:20013]
Step 3 of 3: dihydroorotase (EC 3.5.2.3). Genes: pyrC (FVW59_02765, A0A5C9A252)
  (S)-dihydroorotate + H2O = N-carbamoyl-L-aspartate + H(+) [RHEA:24296]

Sub-pathway: UMP from orotate
Step 1 of 2: orotate phosphoribosyltransferase (EC 2.4.2.10). Genes: pyrE (FVW59_08340, A0A5C8ZY24)
  orotidine 5'-phosphate + diphosphate = orotate + 5-phospho-alpha-D-ribose 1-diphosphate [RHEA:10380]
Step 2 of 2: orotidine-5'-phosphate decarboxylase (EC 4.1.1.23). Genes: pyrF (FVW59_04145, A0A5C9A304)
  orotidine 5'-phosphate + H(+) = UMP + CO2 [RHEA:11596]

Not placed at a step:
Member: dihydrouracil dehydrogenase (NAD(+)) (EC 1.3.1.1). Genes: FVW59_00520 (A0A5C9A105)
  5,6-dihydrouracil + NAD(+) = uracil + NADH + H(+) [RHEA:20189]
  5,6-dihydrothymine + NAD(+) = thymine + NADH + H(+) [RHEA:28791]
